Steroid biosynthesis in Burkholderia sp. (strain 383)
Subsystem of Path2Models BMID000000141402, a genome-scale metabolic model of Burkholderia sp. (strain 383). It holds 3 reactions and 4 genes.
The model assigns no subsystems; reactions are grouped by the KEGG pathway of their KEGG reaction, so a group may be only a fragment of its pathway. Arrows are two-way because the pipeline did not curate directions.

1. farnesyl-diphosphate:farnesyl-diphosphate farnesyltransferase (MNXR59177_i), EC 2.5.1.-, 2.5.1.103, 2.5.1.21, 2.5.1.96
   2 Farnesyl diphosphate <=> diphosphate(3-) + presqualene diphosphate  (intracellular)
   Genes: Bcep18194_B1749 or MetaCyc_GHLS_3431_MONOMER or MetaCyc_GHLS_2112_MONOMER or MetaCyc_GHLS_5168_MONOMER

2. presqualene-diphosphate diphosphate-lyase (reducing, squalene-forming) (MNXR8602_i), EC 1.3.1.-, 1.3.1.96, 2.5.1.21
   H(+) + presqualene diphosphate + NADPH <=> diphosphate(3-) + squalene + NADP(+)  (intracellular)
   Genes: Bcep18194_B1749 or MetaCyc_GHLS_3431_MONOMER or MetaCyc_GHLS_2112_MONOMER or MetaCyc_GHLS_5168_MONOMER

3. squalene,NADPH:oxygen oxidoreductase (2,3-epoxidizing) (MNXR4898_i), EC 1.14.13.132, 1.14.99.7
   H(+) + squalene + dioxygen + NADPH <=> (S)-2,3-epoxysqualene + H2O + NADP(+)  (intracellular)

Genes: Bcep18194_B1749, MetaCyc_GHLS_3431_MONOMER, MetaCyc_GHLS_2112_MONOMER, MetaCyc_GHLS_5168_MONOMER